Protoporphyrin-IX biosynthesis in Aspergillus sergii

Class: Porphyrin-containing compound metabolism. Proteins placed by automatic annotation (unreviewed entries).

Sub-pathway: 5-aminolevulinate from glycine
Step 1 of 1: 5-aminolevulinate synthase (EC 2.3.1.37). Genes: BDV39DRAFT_167700 (A0A5N6XIB7)
  succinyl-CoA + glycine + H(+) = 5-aminolevulinate + CO2 + CoA [RHEA:12921]

Sub-pathway: coproporphyrinogen-III from 5-aminolevulinate
Step 1 of 4: porphobilinogen synthase (EC 4.2.1.24). Genes: BDV39DRAFT_24954 (A0A5N6WK30), BDV39DRAFT_207082 (A0A5N6WZ52)
  2 5-aminolevulinate = porphobilinogen + 2 H2O + H(+) [RHEA:24064]
Step 2 of 4: hydroxymethylbilane synthase (EC 2.5.1.61). Genes: BDV39DRAFT_216514 (A0A5N6WWQ7), BDV39DRAFT_168361 (A0A5N6XEL7), BDV39DRAFT_170381 (A0A5N6XES9)
  4 porphobilinogen + H2O = hydroxymethylbilane + 4 NH4(+) [RHEA:13185]
Step 4 of 4: uroporphyrinogen decarboxylase (EC 4.1.1.37). Genes: BDV39DRAFT_175505 (A0A5N6X5I2)
  uroporphyrinogen III + 4 H(+) = coproporphyrinogen III + 4 CO2 [RHEA:19865]
  uroporphyrinogen I + 4 H(+) = coproporphyrinogen I + 4 CO2 [RHEA:31239]

Sub-pathway: protoporphyrin-IX from protoporphyrinogen-IX
Step 1 of 1: protoporphyrinogen oxidase (EC 1.3.3.4). Genes: BDV39DRAFT_76171 (A0A5N6XIU7)
  protoporphyrinogen IX + 3 O2 = protoporphyrin IX + 3 H2O2 [RHEA:25576]

Not placed at a step:
Other members. Genes: BDV39DRAFT_208591 (A0A5N6WT55), BDV39DRAFT_7260 (A0A5N6XEC6)
